Thiamine metabolism - Nocardia iowensis
KEGG pathway nie00730
Organism: Nocardia iowensis (Prokaryotes > Bacteria > Actinomycetota > Nocardia)
Derived from the reference map by orthology, which does not show that the pathway is active here.
Class: Metabolism > Metabolism of cofactors and vitamins

[Thiamine biosynthesis, prokaryotes, AIR (+ DXP/glycine) => TMP/TPP (module M00895, partly present)]
(1) Sulfur-carrier protein => Adenylyl-[sulfur-carrier protein]. Reaction R07459. No gene is listed for this step.
(2) Adenylyl-[sulfur-carrier protein] => Thiocarboxy-[sulfur-carrier protein]. Reaction R07461. No gene is listed for this step.
(3) New starting compound: Glycine => Iminoglycine. Glycine + Oxygen <=> Iminoglycine + Hydrogen peroxide (R07463, EC 1.4.3.19). Catalysed by glycine oxidase: thiO (KV110_39085).
(4) 1-Deoxy-D-xylulose 5-phosphate + Iminoglycine + Thiocarboxy-[sulfur-carrier protein] => 2-[(2R,5Z)-2-Carboxy-4-methylthiazol-5(2H)-ylidene]ethyl phosphate. 1-Deoxy-D-xylulose 5-phosphate + Iminoglycine + Thiocarboxy-[sulfur-carrier protein] <=> 2-[(2R,5Z)-2-Carboxy-4-methylthiazol-5(2H)-ylidene]ethyl phosphate + Sulfur-carrier protein + 2 H2O (R10247, EC 2.8.1.10). Catalysed by thiazole synthase: KV110_39075.
(5) 2-[(2R,5Z)-2-Carboxy-4-methylthiazol-5(2H)-ylidene]ethyl phosphate => 2-(2-Carboxy-4-methylthiazol-5-yl)ethyl phosphate. Reaction R09977. No gene is listed for this step.
(6) New starting compound: Aminoimidazole ribotide => 4-Amino-2-methyl-5-(phosphooxymethyl)pyrimidine. Aminoimidazole ribotide + S-Adenosyl-L-methionine <=> 4-Amino-2-methyl-5-(phosphooxymethyl)pyrimidine + 5'-Deoxyadenosine + L-Methionine + Formate + CO (R03472, EC 4.1.99.17). Catalysed by phosphomethylpyrimidine synthase: thiC (KV110_38920).
(7) 4-Amino-2-methyl-5-(phosphooxymethyl)pyrimidine => 4-Amino-5-hydroxymethyl-2-methylpyrimidine diphosphate. ATP + 4-Amino-2-methyl-5-(phosphooxymethyl)pyrimidine <=> ADP + 4-Amino-5-hydroxymethyl-2-methylpyrimidine diphosphate (R04509, EC 2.7.4.7). Catalysed by hydroxymethylpyrimidine/phosphomethylpyrimidine kinase: thiD (KV110_38970).
(8) 4-Amino-5-hydroxymethyl-2-methylpyrimidine diphosphate + 2-(2-Carboxy-4-methylthiazol-5-yl)ethyl phosphate => Thiamin monophosphate. 4-Amino-5-hydroxymethyl-2-methylpyrimidine diphosphate + 2-(2-Carboxy-4-methylthiazol-5-yl)ethyl phosphate <=> Thiamin monophosphate + Diphosphate + CO2 (R10712, EC 2.5.1.3). Catalysed by thiamine-phosphate pyrophosphorylase: thiE (KV110_39090).
(9) Thiamin monophosphate => Thiamin diphosphate. ATP + Thiamin monophosphate <=> ADP + Thiamin diphosphate (R00617, EC 2.7.4.16). Catalysed by thiamine-monophosphate kinase: thiL (KV110_30555).

[Thiamine salvage pathway, HMP/HET => TMP (module M00899, partly present)]
(1) 5-(2-Hydroxyethyl)-4-methylthiazole => 4-Methyl-5-(2-phosphooxyethyl)thiazole. Reaction R04448. No gene is listed for this step.
(2) New starting compound: 4-Amino-5-hydroxymethyl-2-methylpyrimidine => 4-Amino-2-methyl-5-(phosphooxymethyl)pyrimidine. ATP + 4-Amino-5-hydroxymethyl-2-methylpyrimidine <=> ADP + 4-Amino-2-methyl-5-(phosphooxymethyl)pyrimidine (R03471, EC 2.7.1.49). Catalysed by hydroxymethylpyrimidine/phosphomethylpyrimidine kinase: thiD.
(3) 4-Amino-2-methyl-5-(phosphooxymethyl)pyrimidine => 4-Amino-5-hydroxymethyl-2-methylpyrimidine diphosphate. Reaction R04509 (thiD), as in step 7 of module M00895.
(4) 4-Amino-5-hydroxymethyl-2-methylpyrimidine diphosphate + 4-Methyl-5-(2-phosphooxyethyl)thiazole => Thiamin monophosphate. 4-Amino-5-hydroxymethyl-2-methylpyrimidine diphosphate + 4-Methyl-5-(2-phosphooxyethyl)thiazole <=> Diphosphate + Thiamin monophosphate (R03223, EC 2.5.1.3). Catalysed by thiamine-phosphate pyrophosphorylase: thiE.

[Further reactions]
- Thiamin monophosphate => Thiamine. Thiamin monophosphate + H2O <=> Thiamine + Orthophosphate (R02135, EC 3.1.3.1, 3.1.3.100). Catalysed by alkaline phosphatase: KV110_23715, phoA (KV110_32835); ribosome biogenesis GTPase / thiamine phosphate phosphatase: rsgA (KV110_00890), rsgA (KV110_34030).
- Thiamin diphosphate => Thiamin monophosphate. Thiamin diphosphate + H2O <=> Thiamin monophosphate + Orthophosphate (R00615, EC 3.6.1.-). Catalysed by ribosome biogenesis GTPase / thiamine phosphate phosphatase: rsgA.
- Thiamin diphosphate => Thiamin triphosphate. Thiamin diphosphate + ADP <=> Thiamin triphosphate + AMP (R11319, EC 2.7.4.3). Catalysed by adenylate kinase: KV110_04745.
- Thiamine => 4-Amino-5-hydroxymethyl-2-methylpyrimidine + 5-(2-Hydroxyethyl)-4-methylthiazole. Thiamine + H2O <=> 4-Amino-5-hydroxymethyl-2-methylpyrimidine + 5-(2-Hydroxyethyl)-4-methylthiazole + H+ (R02133, EC 3.5.99.2). Catalysed by thiaminase (transcriptional activator TenA): KV110_10340.
- 4-Amino-5-aminomethyl-2-methylpyrimidine => 4-Amino-5-hydroxymethyl-2-methylpyrimidine. 4-Amino-5-aminomethyl-2-methylpyrimidine + H2O <=> 4-Amino-5-hydroxymethyl-2-methylpyrimidine + Ammonia (R09993, EC 3.5.99.2). Catalysed by thiaminase (transcriptional activator TenA): KV110_10340.
- D-Glyceraldehyde 3-phosphate + Pyruvate => 1-Deoxy-D-xylulose 5-phosphate. Pyruvate + D-Glyceraldehyde 3-phosphate <=> 1-Deoxy-D-xylulose 5-phosphate + CO2 (R05636, EC 2.2.1.7). Catalysed by 1-deoxy-D-xylulose-5-phosphate synthase: dxs (KV110_28475).
- [Enzyme]-cysteine + L-Cysteine => [Enzyme]-S-sulfanylcysteine. [Enzyme]-cysteine + L-Cysteine <=> [Enzyme]-S-sulfanylcysteine + L-Alanine (R07460, EC 2.8.1.7). Catalysed by cysteine desulfurase: KV110_31035, KV110_36260.
